FMN biosynthesis in Brachybacterium endophyticum

Class: Cofactor biosynthesis. Proteins placed by automatic annotation (unreviewed entries).

Sub-pathway: FMN from riboflavin (ATP route)
Step 1 of 1: riboflavin kinase (EC 2.7.1.26); FAD synthase (EC 2.7.7.2). Genes: DEO23_07440 (A0A2U2RLJ2)
  riboflavin + ATP = FMN + ADP + H(+) [RHEA:14357]
  FMN + ATP + H(+) = FAD + diphosphate [RHEA:17237]
